Cytosolic sensors of pathogen-associated DNA

Organism: Plasmodium falciparum
Source: Reactome R-PFA-1834949; GO: positive regulation of type I interferon production (GO:0032481)

Inferred computationally, by protein orthology, from the curated human pathway; names of forms and residue numbers follow that pathway's proteins.

References, PMID: 21533068, 23706668, 23706667

Part of: Innate Immune System
Contains the pathways:
- DEx/H-box helicases activate type I IFN and inflammatory cytokines production

Steps:

Reaction 1: MRE11 binds cytosolic DNA
Equation: MRE11A (PF3D7_0107800) + dsDNA -> MRE11:dsDNA
Location: cytosol
Where:
  dsDNA = deoxyribonucleic acid
  MRE11:dsDNA = complex of MRE11A (PF3D7_0107800), dsDNA
References, PMID: 23388631

Genes (sub-pathways included) (2): PF3D7_0107800, PF3D7_0310500